Organism: Trichinella nativa. Proteins placed by automatic annotation (unreviewed entries).

Member: tetrahydrofolate synthase (EC 6.3.2.17). Genes: FPGS (T02_7872, A0A0V1LEK8)
  (6S)-5,6,7,8-tetrahydrofolyl-(gamma-L-Glu)(n) + L-glutamate + ATP = (6S)-5,6,7,8-tetrahydrofolyl-(gamma-L-Glu)(n+1) + ADP + phosphate + H(+) [RHEA:10580]

Pathway: tetrahydrofolylpolyglutamate biosynthesis (cofactor biosynthesis) in Trichinella nativa.
